L-isoleucine biosynthesis in Tenacibaculum todarodis

Class: Amino-acid biosynthesis. Proteins placed by automatic annotation (unreviewed entries).

Sub-pathway: 2-oxobutanoate from L-threonine
Step 1 of 1: threonine ammonia-lyase (EC 4.3.1.19). Genes: ilvA (LPB136_11515, A0A1L3JLF6)
  L-threonine = 2-oxobutanoate + NH4(+) [RHEA:22108]

Sub-pathway: L-isoleucine from 2-oxobutanoate
Step 1 of 4: acetolactate synthase (EC 2.2.1.6). Genes: LPB136_11500 (A0A1L3JLE5), LPB136_11505 (A0A1L3JLH4)
  2 pyruvate + H(+) = (2S)-2-acetolactate + CO2 [RHEA:25249]
Step 3 of 4: dihydroxy-acid dehydratase (EC 4.2.1.9). Genes: ilvD (LPB136_11495, A0A1L3JLE1)
  (2R)-2,3-dihydroxy-3-methylbutanoate = 3-methyl-2-oxobutanoate + H2O [RHEA:24809]
  (2R,3R)-2,3-dihydroxy-3-methylpentanoate = (S)-3-methyl-2-oxopentanoate + H2O [RHEA:27694]
Step 4 of 4: branched-chain-amino-acid transaminase (EC 2.6.1.42). Genes: LPB136_08145 (A0A1L3JJQ5)
  L-valine + 2-oxoglutarate = 3-methyl-2-oxobutanoate + L-glutamate [RHEA:24813]
  L-isoleucine + 2-oxoglutarate = (S)-3-methyl-2-oxopentanoate + L-glutamate [RHEA:24801]
  L-leucine + 2-oxoglutarate = 4-methyl-2-oxopentanoate + L-glutamate [RHEA:18321]

Not placed at a step:
Other members. Genes: LPB136_11510 (A0A1L3JLC6)
